Pathway: Ribosome - Pseudomonas canadensis
KEGG pathway pcaa03010
Organism: Pseudomonas canadensis (Prokaryotes > Bacteria > other Gammaproteobacteria > Pseudomonas)
Derived from the reference map by orthology, which does not show that the pathway is active here.
Class: Genetic Information Processing > Translation

Genes:
rpsA (V6L78_25850): (GenBank) 30S ribosomal protein S1 [K02945]
rpsB (V6L78_28030): (GenBank) 30S ribosomal protein S2 [K02967]
rpsC (V6L78_06590): (GenBank) 30S ribosomal protein S3 [K02982]
rpsD (V6L78_06680): (GenBank) 30S ribosomal protein S4 [K02986]
rpsE (V6L78_06645): (GenBank) 30S ribosomal protein S5 [K02988]
rpsF (V6L78_00720): (GenBank) 30S ribosomal protein S6 [K02990]
rpsG (V6L78_06540): (GenBank) 30S ribosomal protein S7 [K02992]
rpsH (V6L78_06630): (GenBank) 30S ribosomal protein S8 [K02994]
rpsI (V6L78_30355): (GenBank) 30S ribosomal protein S9 [K02996]
rpsJ (V6L78_06555): (GenBank) 30S ribosomal protein S10 [K02946]
rpsK (V6L78_06675): (GenBank) 30S ribosomal protein S11 [K02948]
rpsL (V6L78_06535): (GenBank) 30S ribosomal protein S12 [K02950]
rpsM (V6L78_06670): (GenBank) 30S ribosomal protein S13 [K02952]
rpsN (V6L78_06625): (GenBank) 30S ribosomal protein S14 [K02954]
rpsO (V6L78_08260): (GenBank) 30S ribosomal protein S15 [K02956]
rpsP (V6L78_09380): (GenBank) 30S ribosomal protein S16 [K02959]
rpsQ (V6L78_06605): (GenBank) 30S ribosomal protein S17 [K02961]
rpsR (V6L78_00715): (GenBank) 30S ribosomal protein S18 [K02963]
rpsS (V6L78_06580): (GenBank) 30S ribosomal protein S19 [K02965]
rpsT (V6L78_30805): (GenBank) 30S ribosomal protein S20 [K02968]
rpsU (V6L78_06200): (GenBank) 30S ribosomal protein S21 [K02970]
rplA (V6L78_06510): (GenBank) 50S ribosomal protein L1 [K02863]
rplB (V6L78_06575): (GenBank) 50S ribosomal protein L2 [K02886]
rplC (V6L78_06560): (GenBank) 50S ribosomal protein L3 [K02906]
rplD (V6L78_06565): (GenBank) 50S ribosomal protein L4 [K02926]
rplE (V6L78_06620): (GenBank) 50S ribosomal protein L5 [K02931]
rplF (V6L78_06635): (GenBank) 50S ribosomal protein L6 [K02933]
rplL (V6L78_06520): (GenBank) 50S ribosomal protein L7/L12 [K02935]
rplI (V6L78_00705): (GenBank) 50S ribosomal protein L9 [K02939]
rplJ (V6L78_06515): (GenBank) 50S ribosomal protein L10 [K02864]
rplK (V6L78_06505): (GenBank) 50S ribosomal protein L11 [K02867]
rplM (V6L78_30360): (GenBank) 50S ribosomal protein L13 [K02871]
rplN (V6L78_06610): (GenBank) 50S ribosomal protein L14 [K02874]
rplO (V6L78_06655): (GenBank) 50S ribosomal protein L15 [K02876]
rplP (V6L78_06595): (GenBank) 50S ribosomal protein L16 [K02878]
rplQ (V6L78_06690): (GenBank) 50S ribosomal protein L17 [K02879]
rplR (V6L78_06640): (GenBank) 50S ribosomal protein L18 [K02881]
rplS (V6L78_09395): (GenBank) 50S ribosomal protein L19 [K02884]
rplT (V6L78_14195): (GenBank) 50S ribosomal protein L20 [K02887]
rplU (V6L78_08665): (GenBank) 50S ribosomal protein L21 [K02888]
rplV (V6L78_06585): (GenBank) 50S ribosomal protein L22 [K02890]
rplW (V6L78_06570): (GenBank) 50S ribosomal protein L23 [K02892]
rplX (V6L78_06615): (GenBank) 50S ribosomal protein L24 [K02895]
V6L78_30980: 50S ribosomal protein L25/general stress protein Ctc [K02897]
rpmA (V6L78_08670): (GenBank) 50S ribosomal protein L27 [K02899]
rpmB (V6L78_04115): (GenBank) 50S ribosomal protein L28 [K02902]
rpmC (V6L78_06600): (GenBank) 50S ribosomal protein L29 [K02904]
rpmD (V6L78_06650): (GenBank) 50S ribosomal protein L30 [K02907]
rpmE (V6L78_01355): (GenBank) 50S ribosomal protein L31 [K02909]
V6L78_29050: type
rpmF (V6L78_10955): (GenBank) 50S ribosomal protein L32 [K02911]
rpmG (V6L78_04120): (GenBank) 50S ribosomal protein L33 [K02913]
rpmH (V6L78_03285): (GenBank) 50S ribosomal protein L34 [K02914]
rpmI (V6L78_14190): (GenBank) 50S ribosomal protein L35 [K02916]
rpmJ (V6L78_06665): (GenBank) 50S ribosomal protein L36 [K02919]
V6L78_00025: 16S ribosomal RNA [K01977]
V6L78_02705: 16S ribosomal RNA [K01977]
V6L78_06435: 16S ribosomal RNA [K01977]
V6L78_08440: 16S ribosomal RNA [K01977]
V6L78_08995: 16S ribosomal RNA [K01977]
V6L78_23765: 16S ribosomal RNA [K01977]
V6L78_00010: 23S ribosomal RNA [K01980]
V6L78_02700: 23S ribosomal RNA [K01980]
V6L78_06450: 23S ribosomal RNA [K01980]
V6L78_08455: 23S ribosomal RNA [K01980]
V6L78_09010: 23S ribosomal RNA [K01980]
V6L78_23750: 23S ribosomal RNA [K01980]
rrf (V6L78_00005): (GenBank) 5S ribosomal RNA [K01985]
rrf (V6L78_02690): (GenBank) 5S ribosomal RNA [K01985]
rrf (V6L78_02695): (GenBank) 5S ribosomal RNA [K01985]
rrf (V6L78_06455): (GenBank) 5S ribosomal RNA [K01985]
rrf (V6L78_08460): (GenBank) 5S ribosomal RNA [K01985]
rrf (V6L78_09015): (GenBank) 5S ribosomal RNA [K01985]
rrf (V6L78_23745): (GenBank) 5S ribosomal RNA [K01985]
